A KEGG organism pathway
Organism: Aequorivita iocasae (Prokaryotes > Bacteria > Bacteroidota > Aequorivita)
Genes are placed on KEGG's reference pathway by orthology. The organism may not use every step.

[Reactions]
  N-Acetyl-L-glutamate 5-semialdehyde => N-Acetylornithine. N-Acetylornithine + 2-Oxoglutarate <=> N-Acetyl-L-glutamate 5-semialdehyde + L-Glutamate (R02283, EC 2.6.1.11). Catalysed by acetylornithine/N-succinyldiaminopimelate aminotransferase: JK629_00245.
  Ammonia => L-Glutamine. ATP + L-Glutamate + Ammonia <=> ADP + Orthophosphate + L-Glutamine (R00253, EC 6.3.1.2). Catalysed by glutamine synthetase: JK629_01070.
  L-Glutamine => Carbamoyl phosphate. 2 ATP + L-Glutamine + HCO3- + H2O <=> 2 ADP + Orthophosphate + L-Glutamate + Carbamoyl phosphate (R00575, EC 6.3.5.5). Catalysed by carbamoyl-phosphate synthase large subunit: carB (JK629_14650); carbamoyl-phosphate synthase small subunit: carA (JK629_08760).
  L-Glutamate <=> Ammonia. L-Glutamate + NAD+ + H2O <=> 2-Oxoglutarate + Ammonia + NADH + H+ (R00243, EC 1.4.1.3). Catalysed by glutamate dehydrogenase (NAD(P)+): JK629_03210.
  L-Glutamate <=> Ammonia. L-Glutamate + NADP+ + H2O <=> 2-Oxoglutarate + Ammonia + NADPH + H+ (R00248, EC 1.4.1.3, 1.4.1.4). Catalysed by glutamate dehydrogenase (NAD(P)+): JK629_03210; glutamate dehydrogenase (NADP+): gdhA (JK629_04225).
  L-Glutamine => Ammonia. L-Glutamine + H2O <=> L-Glutamate + Ammonia (R00256, EC 3.5.1.2, 6.3.5.5). Catalysed by glutaminase: JK629_13290; carbamoyl-phosphate synthase large subunit: carB; carbamoyl-phosphate synthase small subunit: carA.
  2-Oxoglutarate => L-Glutamate. L-Aspartate + 2-Oxoglutarate <=> Oxaloacetate + L-Glutamate (R00355, EC 2.6.1.1). Catalysed by aspartate aminotransferase: JK629_01245, JK629_01575.

The pathway described above: Arginine biosynthesis - Aequorivita iocasae
KEGG pathway aic00220
Class: Metabolism > Amino acid metabolism
